MapMan bin: Carbohydrate metabolism > nucleotide sugar biosynthesis > UDP-D-xylose biosynthesis
Species: Sorghum bicolor
Database: MapMan bin assignment (PLAZA 5.0)
Identifier: 3.13.5
Parent bin: Carbohydrate metabolism > nucleotide sugar biosynthesis
Child terms with annotated genes: Carbohydrate metabolism > nucleotide sugar biosynthesis > UDP-D-xylose biosynthesis > UDP-D-glucuronic acid decarboxylase (6); Carbohydrate metabolism > nucleotide sugar biosynthesis > UDP-D-xylose biosynthesis > UDP-D-apiose / UPD-D-xylose synthetase (1)

Carbohydrate metabolism > nucleotide sugar biosynthesis > UDP-D-xylose biosynthesis > UDP-D-glucuronic acid decarboxylase (6):
- LOC8060358 (UDP-glucuronic acid decarboxylase 2)
- LOC8081464 (UDP-glucuronic acid decarboxylase 1)
- LOC8082311 (UDP-glucuronic acid decarboxylase 2)
- LOC8057768 (UDP-glucuronic acid decarboxylase 1)
- LOC110435896 (UDP-glucuronic acid decarboxylase 6)
- LOC8061923 (UDP-glucuronic acid decarboxylase 4)

Carbohydrate metabolism > nucleotide sugar biosynthesis > UDP-D-xylose biosynthesis > UDP-D-apiose / UPD-D-xylose synthetase (1):
- LOC8074130 (UDP-D-apiose/UDP-D-xylose synthase)
